Organism: Labrus bergylta. Proteins placed by automatic annotation (unreviewed entries).

Member: diacylglycerol kinase (ATP) (EC 2.7.1.107). Genes: ENSLBEG00000020942.1 (A0A3Q3G9R3), ENSLBEG00000022909.1 (A0A3Q3GFK5)
  a 1,2-diacyl-sn-glycerol + ATP = a 1,2-diacyl-sn-glycero-3-phosphate + ADP + H(+) [RHEA:10272]
  1,2-di-(9Z-octadecenoyl)-sn-glycerol + ATP = 1,2-di-(9Z-octadecenoyl)-sn-glycero-3-phosphate + ADP + H(+) [RHEA:40327]
Member: diacylglycerol kinase (ATP) (EC 2.7.1.107). Genes: ENSLBEG00000004758.1 (A0A3Q3EGI3), ENSLBEG00000004814.1 (A0A3Q3EGS5)
  a 1,2-diacyl-sn-glycerol + ATP = a 1,2-diacyl-sn-glycero-3-phosphate + ADP + H(+) [RHEA:10272]
  1,2-di-(9Z-octadecenoyl)-sn-glycerol + ATP = 1,2-di-(9Z-octadecenoyl)-sn-glycero-3-phosphate + ADP + H(+) [RHEA:40327]
  1-octadecanoyl-2-(5Z,8Z,11Z,14Z-eicosatetraenoyl)-sn-glycerol + ATP = 1-octadecanoyl-2-(5Z,8Z,11Z,14Z-eicosatetraenoyl)-sn-glycero-3-phosphate + ADP + H(+) [RHEA:40323]
Member: diacylglycerol kinase (ATP) (EC 2.7.1.107). Genes: DGKA (A0A3Q3N7C8)
  a 1,2-diacyl-sn-glycerol + ATP = a 1,2-diacyl-sn-glycero-3-phosphate + ADP + H(+) [RHEA:10272]
  1,2-di-(9Z-octadecenoyl)-sn-glycerol + ATP = 1,2-di-(9Z-octadecenoyl)-sn-glycero-3-phosphate + ADP + H(+) [RHEA:40327]
  1-octadecanoyl-2-(5Z,8Z,11Z,14Z-eicosatetraenoyl)-sn-glycerol + ATP = 1-octadecanoyl-2-(5Z,8Z,11Z,14Z-eicosatetraenoyl)-sn-glycero-3-phosphate + ADP + H(+) [RHEA:40323]
  1,2-didecanoyl-sn-glycerol + ATP = 1,2-didecanoyl-sn-glycero-3-phosphate + ADP + H(+) [RHEA:43428]
Member: diacylglycerol kinase (ATP) (EC 2.7.1.107). Genes: ENSLBEG00000002902.1 (A0A3Q3E8S9)
  a 1,2-diacyl-sn-glycerol + ATP = a 1,2-diacyl-sn-glycero-3-phosphate + ADP + H(+) [RHEA:10272]
  1,2-di-(9Z-octadecenoyl)-sn-glycerol + ATP = 1,2-di-(9Z-octadecenoyl)-sn-glycero-3-phosphate + ADP + H(+) [RHEA:40327]
  1-octadecanoyl-2-(9Z,12Z)-octadecadienoyl-sn-glycerol + ATP = 1-octadecanoyl-2-(9Z,12Z-octadecadienoyl)-sn-glycero-3-phosphate + ADP + H(+) [RHEA:40339]
  1,2-di-(5Z,8Z,11Z,14Z)-eicosatetraenoyl-sn-glycerol + ATP = 1,2-di-(5Z,8Z,11Z,14Z)-eicosatetraenoyl-sn-glycero-3-phosphate + ADP + H(+) [RHEA:40351]
  1-hexadecanoyl-2-(5Z,8Z,11Z,14Z-eicosatetraenoyl)-sn-glycerol + ATP = 1-hexadecanoyl-2-(5Z,8Z,11Z,14Z-eicosatetraenoyl)-sn-glycero-3-phosphate + ADP + H(+) [RHEA:40335]
  1-eicosanoyl-2-(5Z,8Z,11Z,14Z)-eicosatetraenoyl-sn-glycerol + ATP = 1-eicosanoyl-2-(5Z,8Z,11Z,14Z)-eicosatetraenoyl-sn-glycero-3-phosphate + ADP + H(+) [RHEA:40331]
  1,2-di-(9Z,12Z-octadecadienoyl)-sn-glycerol + ATP = 1,2-di-(9Z,12Z-octadecadienoyl)-sn-glycero-3-phosphate + ADP + H(+) [RHEA:40355]
Member: diacylglycerol kinase (ATP) (EC 2.7.1.107); ceramide kinase (EC 2.7.1.138); acylglycerol kinase (EC 2.7.1.94). Genes: ENSLBEG00000009882.1 (A0A3Q3F085)
  a 1,2-diacyl-sn-glycerol + ATP = a 1,2-diacyl-sn-glycero-3-phosphate + ADP + H(+) [RHEA:10272]
  1,2-di-(9Z-octadecenoyl)-sn-glycerol + ATP = 1,2-di-(9Z-octadecenoyl)-sn-glycero-3-phosphate + ADP + H(+) [RHEA:40327]
  1-hexadecanoyl-sn-glycerol + ATP = 1-hexadecanoyl-sn-glycero-3-phosphate + ADP + H(+) [RHEA:43308]
  N-(hexanoyl)sphing-4-enine + ATP = N-hexanoylsphing-4-enine 1-phosphate + ADP + H(+) [RHEA:43312]
  2-(5Z,8Z,11Z,14Z-eicosatetraenoyl)-glycerol + ATP = 2-(5Z,8Z,11Z,14Z-eicosatetraenoyl)-sn-glycero-3-phosphate + ADP + H(+) [RHEA:43316]
  an N-acylsphing-4-enine + ATP = an N-acylsphing-4-enine 1-phosphate + ADP + H(+) [RHEA:17929]
  a monoacylglycerol + ATP = a monoacyl-sn-glycero-3-phosphate + ADP + H(+) [RHEA:19293]
  a 2-acylglycerol + ATP = a 2-acyl-sn-glycerol 3-phosphate + ADP + H(+) [RHEA:39847]
  a 1-acyl-sn-glycerol + ATP = a 1-acyl-sn-glycero-3-phosphate + ADP + H(+) [RHEA:33747]
  1-(5Z,8Z,11Z,14Z-eicosatetraenoyl)-sn-glycerol + ATP = 1-(5Z,8Z,11Z,14Z-eicosatetraenoyl)-sn-glycero-3-phosphate + ADP + H(+) [RHEA:43328]
  1-(9Z-octadecenoyl)-sn-glycerol + ATP = 1-(9Z-octadecenoyl)-sn-glycero-3-phosphate + ADP + H(+) [RHEA:41079]
Member: retinol O-fatty-acyltransferase (EC 2.3.1.76); diacylglycerol O-acyltransferase (EC 2.3.1.20). Genes: ENSLBEG00000019078.1 (A0A3Q3FXM3), ENSLBEG00000023530.1 (A0A3Q3GHW7)
  1,2-di-(9Z-octadecenoyl)-sn-glycerol + hexadecanoyl-CoA = 1,2-di-(9Z)-octadecenoyl-3-hexadecanoyl-sn-glycerol + CoA [RHEA:38163]
  2,3-di-(9Z)-octadecenoyl-sn-glycerol + (9Z)-octadecenoyl-CoA = 1,2,3-tri-(9Z-octadecenoyl)-glycerol + CoA [RHEA:38439]
  1-O-(9Z-octadecyl)-3-(9Z-octadecenoyl)-glycerol + (9Z)-octadecenoyl-CoA = 1-O-(9Z-octadecenyl)-2,3-di-(9Z-octadecenoyl)glycerol + CoA [RHEA:55344]
  2-(9Z-octadecenoyl)-glycerol + (9Z)-octadecenoyl-CoA = 1,2-di-(9Z-octadecenoyl)-sn-glycerol + CoA [RHEA:37911]
  1-(9Z-octadecenoyl)-glycerol + (9Z)-octadecenoyl-CoA = 1,2-di-(9Z-octadecenoyl)-glycerol + CoA [RHEA:37915]
  1-O-(9Z-octadecenyl)-glycerol + (9Z)-octadecenoyl-CoA = 1-O-(9Z-octadecyl)-3-(9Z-octadecenoyl)-glycerol + CoA [RHEA:55340]
  1-octadecanoyl-2-(5Z,8Z,11Z,14Z-eicosatetraenoyl)-sn-glycerol + (9Z)-octadecenoyl-CoA = 1-octadecanoyl-2-(5Z,8Z,11Z,14Z)-eicosatetraenoyl-3-(9Z)-octadecenoyl-sn-glycerol + CoA [RHEA:38307]
  1,3-di-(9Z-octadecenoyl)-glycerol + (9Z)-octadecenoyl-CoA = 1,2,3-tri-(9Z-octadecenoyl)-glycerol + CoA [RHEA:38435]
  1,2-di-(9Z-octadecenoyl)-glycerol + (9Z)-octadecenoate + H(+) = 1,2,3-tri-(9Z-octadecenoyl)-glycerol + H2O [RHEA:38379]
  2-(9Z-octadecenoyl)-glycerol + hexadecanoyl-CoA = 1-hexadecanoyl-2-(9Z-octadecenoyl)-sn-glycerol + CoA [RHEA:38071]
  all-trans-retinol + an acyl-CoA = an all-trans-retinyl ester + CoA [RHEA:11488]
  all-trans-retinol + hexadecanoyl-CoA = all-trans-retinyl hexadecanoate + CoA [RHEA:38175]
  an acyl-CoA + a 1,2-diacyl-sn-glycerol = a triacyl-sn-glycerol + CoA [RHEA:10868]
  hexadecane-1,2-diol + 2 hexadecanoyl-CoA = 1,2-O,O-dihexadecanoyl-1,2-hexadecanediol + 2 CoA [RHEA:38211]
  1,2-di-(9Z-octadecenoyl)-sn-glycerol + (9Z)-octadecenoyl-CoA = 1,2,3-tri-(9Z-octadecenoyl)-glycerol + CoA [RHEA:38219]
  hexadecane-1,2-diol + hexadecanoyl-CoA = 2-hydroxyhexadecyl hexadecanoate + CoA [RHEA:38171]
  hexadecan-1-ol + hexadecanoyl-CoA = hexadecyl hexadecanoate + CoA [RHEA:38167]
  13-cis-retinol + hexadecanoyl-CoA = 13-cis-retinyl hexadecanoate + CoA [RHEA:55296]
Member: diacylglycerol O-acyltransferase (EC 2.3.1.20); retinol O-fatty-acyltransferase (EC 2.3.1.76). Genes: ENSLBEG00000019078.1 (A0A3Q3FWF5)
  hexadecan-1-ol + hexadecanoyl-CoA = hexadecyl hexadecanoate + CoA [RHEA:38167]
  13-cis-retinol + hexadecanoyl-CoA = 13-cis-retinyl hexadecanoate + CoA [RHEA:55296]
  hexadecane-1,2-diol + 2 hexadecanoyl-CoA = 1,2-O,O-dihexadecanoyl-1,2-hexadecanediol + 2 CoA [RHEA:38211]
  1,2-di-(9Z-octadecenoyl)-sn-glycerol + (9Z)-octadecenoyl-CoA = 1,2,3-tri-(9Z-octadecenoyl)-glycerol + CoA [RHEA:38219]
  2-(9Z-octadecenoyl)-glycerol + hexadecanoyl-CoA = 1-hexadecanoyl-2-(9Z-octadecenoyl)-sn-glycerol + CoA [RHEA:38071]
  1-O-(9Z-octadecenyl)-glycerol + (9Z)-octadecenoyl-CoA = 1-O-(9Z-octadecyl)-3-(9Z-octadecenoyl)-glycerol + CoA [RHEA:55340]
  an acyl-CoA + a 1,2-diacyl-sn-glycerol = a triacyl-sn-glycerol + CoA [RHEA:10868]
  1,2-di-(9Z-octadecenoyl)-glycerol + (9Z)-octadecenoate + H(+) = 1,2,3-tri-(9Z-octadecenoyl)-glycerol + H2O [RHEA:38379]
  1-O-(9Z-octadecyl)-3-(9Z-octadecenoyl)-glycerol + (9Z)-octadecenoyl-CoA = 1-O-(9Z-octadecenyl)-2,3-di-(9Z-octadecenoyl)glycerol + CoA [RHEA:55344]
  all-trans-retinol + hexadecanoyl-CoA = all-trans-retinyl hexadecanoate + CoA [RHEA:38175]
  all-trans-retinol + an acyl-CoA = an all-trans-retinyl ester + CoA [RHEA:11488]
  2-(9Z-octadecenoyl)-glycerol + (9Z)-octadecenoyl-CoA = 1,2-di-(9Z-octadecenoyl)-sn-glycerol + CoA [RHEA:37911]
  1-(9Z-octadecenoyl)-glycerol + (9Z)-octadecenoyl-CoA = 1,2-di-(9Z-octadecenoyl)-glycerol + CoA [RHEA:37915]
  1,3-di-(9Z-octadecenoyl)-glycerol + (9Z)-octadecenoyl-CoA = 1,2,3-tri-(9Z-octadecenoyl)-glycerol + CoA [RHEA:38435]
  2,3-di-(9Z)-octadecenoyl-sn-glycerol + (9Z)-octadecenoyl-CoA = 1,2,3-tri-(9Z-octadecenoyl)-glycerol + CoA [RHEA:38439]
  1-octadecanoyl-2-(5Z,8Z,11Z,14Z-eicosatetraenoyl)-sn-glycerol + (9Z)-octadecenoyl-CoA = 1-octadecanoyl-2-(5Z,8Z,11Z,14Z)-eicosatetraenoyl-3-(9Z)-octadecenoyl-sn-glycerol + CoA [RHEA:38307]
  hexadecane-1,2-diol + hexadecanoyl-CoA = 2-hydroxyhexadecyl hexadecanoate + CoA [RHEA:38171]
  1,2-di-(9Z-octadecenoyl)-sn-glycerol + hexadecanoyl-CoA = 1,2-di-(9Z)-octadecenoyl-3-hexadecanoyl-sn-glycerol + CoA [RHEA:38163]
Member: diacylglycerol kinase (ATP) (EC 2.7.1.107). Genes: ENSLBEG00000020942.1 (A0A3Q3G9U6), ENSLBEG00000013981.1 (A0A3Q3MCI7), ENSLBEG00000018579.1 (A0A3Q3MTR5)
  1,2-di-(9Z-octadecenoyl)-sn-glycerol + ATP = 1,2-di-(9Z-octadecenoyl)-sn-glycero-3-phosphate + ADP + H(+) [RHEA:40327]
  a 1,2-diacyl-sn-glycerol + ATP = a 1,2-diacyl-sn-glycero-3-phosphate + ADP + H(+) [RHEA:10272]
Member: diacylglycerol kinase (ATP) (EC 2.7.1.107); ceramide kinase (EC 2.7.1.138); acylglycerol kinase (EC 2.7.1.94). Genes: ENSLBEG00000009882.1 (A0A3Q3F2R2)
  1,2-di-(9Z-octadecenoyl)-sn-glycerol + ATP = 1,2-di-(9Z-octadecenoyl)-sn-glycero-3-phosphate + ADP + H(+) [RHEA:40327]
  a 1,2-diacyl-sn-glycerol + ATP = a 1,2-diacyl-sn-glycero-3-phosphate + ADP + H(+) [RHEA:10272]
  an N-acylsphing-4-enine + ATP = an N-acylsphing-4-enine 1-phosphate + ADP + H(+) [RHEA:17929]
  a 2-acylglycerol + ATP = a 2-acyl-sn-glycerol 3-phosphate + ADP + H(+) [RHEA:39847]
  1-(9Z-octadecenoyl)-sn-glycerol + ATP = 1-(9Z-octadecenoyl)-sn-glycero-3-phosphate + ADP + H(+) [RHEA:41079]
  1-hexadecanoyl-sn-glycerol + ATP = 1-hexadecanoyl-sn-glycero-3-phosphate + ADP + H(+) [RHEA:43308]
  N-(hexanoyl)sphing-4-enine + ATP = N-hexanoylsphing-4-enine 1-phosphate + ADP + H(+) [RHEA:43312]
  2-(5Z,8Z,11Z,14Z-eicosatetraenoyl)-glycerol + ATP = 2-(5Z,8Z,11Z,14Z-eicosatetraenoyl)-sn-glycero-3-phosphate + ADP + H(+) [RHEA:43316]
  a monoacylglycerol + ATP = a monoacyl-sn-glycero-3-phosphate + ADP + H(+) [RHEA:19293]
  a 1-acyl-sn-glycerol + ATP = a 1-acyl-sn-glycero-3-phosphate + ADP + H(+) [RHEA:33747]
  1-(5Z,8Z,11Z,14Z-eicosatetraenoyl)-sn-glycerol + ATP = 1-(5Z,8Z,11Z,14Z-eicosatetraenoyl)-sn-glycero-3-phosphate + ADP + H(+) [RHEA:43328]
Member: diacylglycerol kinase (ATP) (EC 2.7.1.107). Genes: ENSLBEG00000004758.1 (A0A3Q3EJU7), ENSLBEG00000010866.1 (A0A3Q3F5H2), ENSLBEG00000022762.1 (A0A3Q3GAV9)
  1,2-di-(9Z-octadecenoyl)-sn-glycerol + ATP = 1,2-di-(9Z-octadecenoyl)-sn-glycero-3-phosphate + ADP + H(+) [RHEA:40327]
  a 1,2-diacyl-sn-glycerol + ATP = a 1,2-diacyl-sn-glycero-3-phosphate + ADP + H(+) [RHEA:10272]
  1-octadecanoyl-2-(5Z,8Z,11Z,14Z-eicosatetraenoyl)-sn-glycerol + ATP = 1-octadecanoyl-2-(5Z,8Z,11Z,14Z-eicosatetraenoyl)-sn-glycero-3-phosphate + ADP + H(+) [RHEA:40323]
Member: diacylglycerol kinase (ATP) (EC 2.7.1.107). Genes: ENSLBEG00000011983.1 (A0A3Q3F7E1), ENSLBEG00000022883.1 (A0A3Q3GFH8), ENSLBEG00000013779.1 (A0A3Q3MC36)
  1,2-di-(9Z-octadecenoyl)-sn-glycerol + ATP = 1,2-di-(9Z-octadecenoyl)-sn-glycero-3-phosphate + ADP + H(+) [RHEA:40327]
  a 1,2-diacyl-sn-glycerol + ATP = a 1,2-diacyl-sn-glycero-3-phosphate + ADP + H(+) [RHEA:10272]
  1-octadecanoyl-2-(5Z,8Z,11Z,14Z-eicosatetraenoyl)-sn-glycerol + ATP = 1-octadecanoyl-2-(5Z,8Z,11Z,14Z-eicosatetraenoyl)-sn-glycero-3-phosphate + ADP + H(+) [RHEA:40323]
  1,2-didecanoyl-sn-glycerol + ATP = 1,2-didecanoyl-sn-glycero-3-phosphate + ADP + H(+) [RHEA:43428]
Member: diacylglycerol kinase (ATP) (EC 2.7.1.107); alkylglycerol kinase (EC 2.7.1.93). Genes: ENSLBEG00000016113.1 (A0A3Q3FMK1)
  1,2-di-(9Z-octadecenoyl)-sn-glycerol + ATP = 1,2-di-(9Z-octadecenoyl)-sn-glycero-3-phosphate + ADP + H(+) [RHEA:40327]
  a 1,2-diacyl-sn-glycerol + ATP = a 1,2-diacyl-sn-glycero-3-phosphate + ADP + H(+) [RHEA:10272]
  1-octadecanoyl-2-(5Z,8Z,11Z,14Z-eicosatetraenoyl)-sn-glycerol + ATP = 1-octadecanoyl-2-(5Z,8Z,11Z,14Z-eicosatetraenoyl)-sn-glycero-3-phosphate + ADP + H(+) [RHEA:40323]
  1,2-didecanoyl-sn-glycerol + ATP = 1,2-didecanoyl-sn-glycero-3-phosphate + ADP + H(+) [RHEA:43428]
  1-O-alkyl-2-acyl-sn-glycerol + ATP = 1-O-alkyl-2-acyl-sn-glycero-3-phosphate + ADP + H(+) [RHEA:44072]
  1-O-hexadecyl-2-acetyl-sn-glycerol + ATP = 1-O-hexadecyl-2-acetyl-sn-glycero-3-phosphate + ADP + H(+) [RHEA:41676]
  a 1-O-alkyl-sn-glycerol + ATP = a 1-O-alkyl-sn-glycero-3-phosphate + ADP + H(+) [RHEA:16937]
  1-O-hexadecyl-sn-glycerol + ATP = 1-O-hexadecyl-sn-glycero-3-phosphate + ADP + H(+) [RHEA:41672]
  1-O-hexadecyl-2-(5Z,8Z,11Z,14Z-eicosatetraenoyl)-sn-glycerol + ATP = 1-O-hexadecyl-2-(5Z,8Z,11Z,14Z-eicosatetraenoyl)-sn-glycero-3-phosphate + ADP + H(+) [RHEA:40403]
  1-hexadecanoyl-2-(9Z-octadecenoyl)-sn-glycerol + ATP = 1-hexadecanoyl-2-(9Z-octadecenoyl)-sn-glycero-3-phosphate + ADP + H(+) [RHEA:43416]
  1-O-hexadecyl-2-(9Z-octadecenoyl)-sn-glycerol + ATP = 1-O-hexadecyl-2-(9Z-octadecenoyl)-sn-glycero-3-phosphate + ADP + H(+) [RHEA:40407]
  1,2-dihexadecanoyl-sn-glycerol + ATP = 1,2-dihexadecanoyl-sn-glycero-3-phosphate + ADP + H(+) [RHEA:63324]
  2-(9Z-octadecenoyl)-glycerol + ATP = 2-(9Z-octadecenoyl)-sn-glycero-3-phosphate + ADP + H(+) [RHEA:63328]
Member: diacylglycerol kinase (ATP) (EC 2.7.1.107). Genes: ENSLBEG00000002902.1 (A0A3Q3E9Q4)
  1,2-di-(9Z-octadecenoyl)-sn-glycerol + ATP = 1,2-di-(9Z-octadecenoyl)-sn-glycero-3-phosphate + ADP + H(+) [RHEA:40327]
  a 1,2-diacyl-sn-glycerol + ATP = a 1,2-diacyl-sn-glycero-3-phosphate + ADP + H(+) [RHEA:10272]
  1-octadecanoyl-2-(9Z,12Z)-octadecadienoyl-sn-glycerol + ATP = 1-octadecanoyl-2-(9Z,12Z-octadecadienoyl)-sn-glycero-3-phosphate + ADP + H(+) [RHEA:40339]
  1,2-di-(5Z,8Z,11Z,14Z)-eicosatetraenoyl-sn-glycerol + ATP = 1,2-di-(5Z,8Z,11Z,14Z)-eicosatetraenoyl-sn-glycero-3-phosphate + ADP + H(+) [RHEA:40351]
  1-eicosanoyl-2-(5Z,8Z,11Z,14Z)-eicosatetraenoyl-sn-glycerol + ATP = 1-eicosanoyl-2-(5Z,8Z,11Z,14Z)-eicosatetraenoyl-sn-glycero-3-phosphate + ADP + H(+) [RHEA:40331]
  1-hexadecanoyl-2-(5Z,8Z,11Z,14Z-eicosatetraenoyl)-sn-glycerol + ATP = 1-hexadecanoyl-2-(5Z,8Z,11Z,14Z-eicosatetraenoyl)-sn-glycero-3-phosphate + ADP + H(+) [RHEA:40335]
  1,2-di-(9Z,12Z-octadecadienoyl)-sn-glycerol + ATP = 1,2-di-(9Z,12Z-octadecadienoyl)-sn-glycero-3-phosphate + ADP + H(+) [RHEA:40355]

Pathway: glycerolipid metabolism (lipid metabolism) in Labrus bergylta.
